# Virion - Lassa virus and SFTS virus - Hemitrygon akajei (red stingray)
KEGG pathway haka03273
Organism: Hemitrygon akajei (red stingray) (Eukaryotes > Animals > other Vertebrates > Cartilaginous fishes)
Derived from the reference map by orthology, which does not show that the pathway is active here.
Class: Genetic Information Processing > Information processing in viruses

Genes:
  dag1 (140741936): dystroglycan 1 [K06265]
  140725625: transferrin receptor [K06503]
  lamp1a (140727987): lysosomal-associated membrane protein 1/2 [K06528]
  lamp2 (140734311): lysosomal-associated membrane protein 1/2 [K06528]
  140740194: CD209 antigen-like protein C [K06563]
  140715809: protocadherin delta 1 [K16498]
  pcdh20 (140726618): protocadherin delta 1 [K16498]
  pcdh11 (140734449): protocadherin delta 1 [K16498]
  140734452: protocadherin delta 1 [K16498]
  pcdh7b (140737965): protocadherin delta 1 [K16498]
  140739251: protocadherin delta 1 [K16498]
